A KEGG organism pathway
Organism: Fusarium poae (Eukaryotes > Fungi > Ascomycetes > Sordariomycetes)
Projected from a reference pathway through KEGG orthologs, so not all of it need apply to this organism.

## Genes
- FPOAC1_010810: hypothetical protein [K03660; EC 3.2.2.-, 4.2.99.18]
- FPOAC1_003295: hypothetical protein [K10773; EC 3.2.2.-, 4.2.99.18]
- FPOAC1_000969: hypothetical protein [K03648; EC 3.2.2.27]
- FPOAC1_000923: hypothetical protein [K20813; EC 3.2.2.29]
- FPOAC1_001448: hypothetical protein [K10771; EC 3.1.11.2]
- FPOAC1_003617: hypothetical protein [K08073; EC 3.1.3.32, 2.7.1.78]
- FPOAC1_009157: hypothetical protein [K10862; EC 3.1.4.-]
- FPOAC1_008889: hypothetical protein [K28005; EC 2.4.2.30]
- FPOAC1_010917: hypothetical protein [K10863; EC 3.6.1.70, 3.6.1.71, 3.6.1.72]
- MIP1 (FPOAC1_008146): DNA-directed DNA polymerase gamma mip1 [K02332; EC 2.7.7.7]
- POL3 (FPOAC1_010950): DNA-directed DNA polymerase delta [K02327; EC 2.7.7.7]
- FPOAC1_010939: hypothetical protein [K02328]
- FPOAC1_006714: hypothetical protein [K03504]
- FPOAC1_008997: hypothetical protein [K03505]
- POL2 (FPOAC1_009035): DNA polymerase epsilon catalytic subunit [K02324; EC 2.7.7.7]
- FPOAC1_002978: hypothetical protein [K02325; EC 2.7.7.7]
- PCN1 (FPOAC1_001140): DNA polymerase delta processivity factor [K04802]
- FPOAC1_000338: hypothetical protein [K10754]
- RFC2 (FPOAC1_001298): Subunit of heteropentameric Replication factor C (RF-C) [K10755]
- RFC4 (FPOAC1_010975): replication factor C subunit 4 [K10755]
- FPOAC1_000340: hypothetical protein [K10756]
- FPOAC1_008992: hypothetical protein [K10756]
- FEN1 (FPOAC1_009511): Elongation of fatty acids protein 2 [K04799; EC 3.1.-.-]
- FPOAC1_008214: hypothetical protein [K10747; EC 6.5.1.1, 6.5.1.6, 6.5.1.7]
- FPOAC1_004555: hypothetical protein [K10563; EC 3.2.2.23, 4.2.99.18]
- FPOAC1_003173: hypothetical protein [K01247; EC 3.2.2.21]

The pathway described above: Base excision repair - Fusarium poae
KEGG pathway fpoa03410
Class: Genetic Information Processing > Replication and repair

Base excision repair (BER) is the predominant DNA damage repair pathway for the processing of small base lesions, derived from oxidation and alkylation damages. BER is normally defined as DNA repair initiated by lesion-specific DNA glycosylases and completed by either of the two sub-pathways: short-patch BER where only one nucleotide is replaced and long-patch BER where 2-13 nucleotides are replaced. Each sub-pathway of BER relies on the formation of protein complexes that assemble at the site of the DNA lesion and facilitate repair in a coordinated fashion. This process of complex formation appears to provide an increase in specificity and efficiency to the BER pathway, thereby facilitating the maintenance of genome integrity by preventing the accumulation of highly toxic repair intermediates.
